scopoletin biosynthesis

Organism: Camptotheca acuminata
Source: CacuminataCyc enzyme list, placed on PMN pathways by enzyme name (computationally predicted pathway/genome database)

Steps:
1. S-adenosyl-L-methionine + (E)-caffeoyl-CoA => H+ + feruloyl-CoA + S-adenosyl-L-homocysteine (EC 2.1.1.104; CAFFEOYL-COA-O-METHYLTRANSFERASE-RXN)
   enzyme: caffeoyl-CoA O-methyltransferase, encoded by CACGENE09630, CACGENE09631, CACGENE10287, CACGENE16005, CACGENE21628, CACGENE21790, CACGENE04089, CACGENE24738, CACGENE06853
2. feruloyl-CoA + 2-oxoglutarate + dioxygen => 6'-hydroxyferuloyl-CoA + succinate + CO2 (EC 1.14.11; RXN-12349)
   enzyme: 4-feruloyl 2-hydroxylase, encoded by CACGENE25533, CACGENE25534, CACGENE09270, CACGENE09271, CACGENE26687, CACGENE13976, CACGENE17365, CACGENE05493
3. 6'-hydroxyferuloyl-CoA => scopoletin + coenzyme A (RXN-12350; spontaneous)

Genes (17): CACGENE09630, CACGENE09631, CACGENE10287, CACGENE16005, CACGENE21628, CACGENE21790, CACGENE04089, CACGENE24738, CACGENE06853, CACGENE25533, CACGENE25534, CACGENE09270, CACGENE09271, CACGENE26687, CACGENE13976, CACGENE17365, CACGENE05493

Identifier: PWY-6792
Pathway class: Coumarins Biosynthesis
Linked pathways: (E)-caffeoyl-CoA -> phenylpropanoid biosynthesis
Evidence in the reference record: experimental
References: PMID 18547395

Summary (from the reference record of this pathway):
Scopoletin (7-hydroxy-6-methoxy coumarin) is a hydroxycoumarin. It is found in a number of plant species including Arabidopsis, cassava, sweet potato, sunflower, cotton and tobacco [PMID 19004461, 18547395]. Scopoletin is thought to be involved in plant defense responses. In tobacco, accumulation of scopoletin was shown to strongly correlate with tobacco mosaic virus-induced localized acquired resistance [PMID 12060240]. Scopoletin was indicated to have many pharmacological effects as well, such as antidepressant [PMID 20599906], anti-arthritic [PMID 21078410], anti-gastro-esophageal inflammatory [PMID 21163341], potential in ameliorate insulin resistance [PMID 20886413], and potential in treatment of hypertriglyceridemia [PMID 17786283]. In addition, it was also shown to have antitermite activity [PMID 20563628]. The biosynthesis pathway leading to scopoletin in plants is still largely unclear. Genetic and biochemical evidence in Arabidopsis supports that, in this plant, scopoletin is derived from feruloyl-CoA, not ferulate [PMID 18547395] as previously thought. A 2-oxoglutarate-dependent dioxygenase is responsible for the ortho-hydroxylation of feruloyl-CoA, an important branch point from lignin biosynthesis. Ortho-hydroxylation of the feruloyl-CoA aromatic ring is followed by trans-cis isomerization of the side chain, and subsequent lactonization to close the ring and yield scopoletin. The mechanism of the E-Z isomerization step in the biosynthesis of coumarins varies between genera or even species, for being either light-dependent photoisomerization or light-independent enzyme catalyzed isomerization [PMID 19004461]. It is not clear what mechanism is involved in the above depicted scopoletin biosynthesis pathway in Arabidopsis.
